MapMan bin: Cell cycle organisation > germline development > central cell fertilization > regulatory factor (GLAUCE)
Species: Cardamine hirsuta
Database: MapMan bin assignment (PLAZA 5.0)
Identifier: 13.7.3.1
Parent bin: Cell cycle organisation > germline development > central cell fertilization

Genes assigned to this bin (1):
- CARHR057110
